One subsystem of Chlorella Ohadii GEM (fayazsoleymani/c_ohadii_GEM), a genome-scale metabolic model of Chlorella ohadii: 4 reactions and 2 genes.
The model file names no subsystems; reactions are grouped by the subsystem or pathway that their identifiers have in BiGG, VMH, KEGG or MetaCyc, so a group may be only a fragment of its pathway.

reaction | equation | compartment | EC | gene rule | PMID
canthaxanthin 3-hydroxylase;beta-ring carotenoid 3-hydroxylase | 2 H+ [chloroplast] + oxygen [chloroplast] + 2 Reduced-ferredoxins [chloroplast] + Canthaxanthin [chloroplast] + 1.4943e-05 prot_KAI7842466.1 [0] -> H2O [chloroplast] + 2 Oxidized-ferredoxins [chloroplast] + Adonirubin [chloroplast] | several | - | KAI7837698.1 | - Closed in the default model.
beta-ring carotenoid 3-hydroxylase;adonirubin 3'-hydroxylase | 2 H+ [chloroplast] + oxygen [chloroplast] + 2 Reduced-ferredoxins [chloroplast] + Adonirubin [chloroplast] + 1.58597e-05 prot_KAI7839906.1 [0] -> H2O [chloroplast] + 2 Oxidized-ferredoxins [chloroplast] + (3S,3'S)-astaxanthin [chloroplast] | several | - | KAI7837698.1 | - Closed in the default model.
3,4,3',4'-tetradehydroisozeaxanthin dehydrogenase | 3,4,3',4'-tetradehydroisozeaxanthin + Donor-H2 -> 4'-hydroxyechinenone + Acceptor | thylakoidPlastid | - | KAI7845617.1 | -
beta,beta-carotene-4-one dehydrogenase | 4'-hydroxyechinenone + Acceptor -> Donor-H2 + canthaxanthin | thylakoidPlastid | - | KAI7845617.1 | -

Genes: KAI7845617.1, KAI7837698.1

Subsystem: astaxanthin biosynthesis (flowering plants)